Organism: Chelonoidis abingdonii. Proteins placed by automatic annotation (unreviewed entries).

Member: palmitoyl-CoA hydrolase (EC 3.1.2.2). Genes: ACOT11 (A0A8C0HC15)
  hexadecanoyl-CoA + H2O = hexadecanoate + CoA + H(+) [RHEA:16645]
  tetradecanoyl-CoA + H2O = tetradecanoate + CoA + H(+) [RHEA:40119]
  dodecanoyl-CoA + H2O = dodecanoate + CoA + H(+) [RHEA:30135]
  butanoyl-CoA + H2O = butanoate + CoA + H(+) [RHEA:40111]
Member. Genes: ACOT11 (A0A8C0HE70)
  butanoyl-CoA + H2O = butanoate + CoA + H(+) [RHEA:40111]
Other members. Genes: ENSCABG00000016720.1 (A0A8C0HKC0)

Pathway: fatty acid metabolism (lipid metabolism) in Chelonoidis abingdonii.
